Streptococcus lingualis S5

Carbohydrate-active enzymes of this genome, by CAZy family (locus or protein name [GenBank protein]).
Taxonomy ID: 3098076
Lineage: cellular organisms; Bacteria; Bacillati; Bacillota; Bacilli; Lactobacillales; Streptococcaceae; Streptococcus; Streptococcus parasanguinis group
Glycoside Hydrolases (GH) in 35 proteins; GlycosylTransferases (GT) in 35 proteins; Carbohydrate Esterases (CE) in 3 proteins; Carbohydrate-Binding Modules (CBM) in 11 proteins

GH1 (3): SM123_02240 [WPS47316.1]; SM123_09585 [WPS46808.1]; SM123_04885 (LacG) [WPS47826.1]
GH2+CBM71+CBM71 (1): SM123_01440 [WPS47168.1]
GH3 (1): SM123_04610 [WPS47772.1]
GH8 (1): SM123_09990 [WPS46878.1]
GH13 (4): SM123_04605 (GtfA) [WPS47771.1]; SM123_02480 [WPS47358.1]; SM123_09280 [WPS46748.1]; SM123_04690 [WPS47787.1]
GH20 (1): SM123_10110 [WPS46901.1]
GH20+GH20 (1): SM123_08960 [WPS46691.1]
GH23 (1): SM123_05705 [WPS46084.1]
GH25 (2): SM123_03975 [WPS47648.1]; SM123_01370 [WPS47155.1]
GH29 (2): SM123_01445 [WPS47169.1]; SM123_00200 [WPS46952.1]
GH31 (1): SM123_02475 [WPS47357.1]
GH32 (2): SM123_07775 [WPS46484.1]; SM123_02630 [WPS47387.1]
GH35 (1): SM123_00525 [WPS47014.1]
GH36 (1): SM123_04585 [WPS47767.1]
GH38 (1): SM123_10120 [WPS46903.1]
GH66 (1): SM123_01620 [WPS47200.1]
GH73 (1): SM123_05460 [WPS46036.1]
GH77 (1): SM123_01145 (MalQ) [WPS47111.1]
GH87 (1): SM123_05505 [WPS46045.1]
GH92 (1): SM123_10130 [WPS46905.1]
GH125 (1): SM123_10125 [WPS46904.1]
GT1 (2): SM123_06045 [WPS46147.1]; SM123_05680 [WPS46079.1]
GT2 (11): SM123_09995 [WPS46879.1]; SM123_01340 [WPS47149.1]; SM123_02565 [WPS47374.1]; SM123_06055 [WPS46149.1]; SM123_06725 [WPS46278.1]; SM123_06695 [WPS46272.1]; SM123_02755 [WPS47412.1]; SM123_06730 [WPS46279.1]; SM123_01345 [WPS47150.1]; SM123_06710 [WPS46275.1]; SM123_06750 [WPS46283.1]
GT4 (7): SM123_01705 (GtfA) [WPS47216.1]; SM123_02765 [WPS47414.1]; SM123_06715 [WPS46276.1]; SM123_03500 [WPS47557.1]; SM123_03505 [WPS47558.1]; SM123_01325 [WPS47146.1]; SM123_01320 [WPS47145.1]
GT5 (1): SM123_07160 (GlgA) [WPS46362.1]
GT8 (3): SM123_01710 (GtfB) [WPS47217.1]; SM123_02760 [WPS47413.1]; SM123_02750 [WPS47411.1]
GT28 (1): SM123_07880 [WPS46505.1]
GT35 (1): SM123_01150 (GlgP) [WPS47112.1]
GT51 (3): SM123_08365 (Pbp1A) [WPS46581.1]; SM123_10025 (Pbp1B) [WPS46885.1]; SM123_01385 (Pbp2A) [WPS47158.1]
GT113 (2): SM123_01365 [WPS47154.1]; SM123_01675 [WPS47211.1]
GT119 (2): SM123_03980 [WPS47649.1]; SM123_04070 [WPS47667.1]
GT125 (1): SM123_01350 [WPS47151.1]
GTnc (1): SM123_06735 [WPS46280.1]
CE4 (1): SM123_06765 [WPS46286.1]
CE7 (1): SM123_05635 [WPS46070.1]
CE9 (1): SM123_08475 (NagA) [WPS46603.1]
CBM32+GH85 (1): SM123_01850 [WPS47243.1]
CBM34+GH13 (1): SM123_06410 [WPS46216.1]
CBM41+CBM48+GH13 (1): SM123_06560 (PulA) [WPS46245.1]
CBM48+GH13 (1): SM123_07175 (GlgB) [WPS46365.1]
CBM50 (2): SM123_00325 [WPS46975.1]; SM123_00975 [WPS47078.1]
CBM50+GHnc (1): SM123_00955 [WPS47074.1]
CBM68+CBM48+GH13 (1): SM123_01115 (PulA) [WPS47105.1]